DNA replication - Rhizobium croatiense
KEGG pathway rct03030
Organism: Rhizobium croatiense (Prokaryotes > Bacteria > Alphaproteobacteria > Rhizobium)
Genes are placed on KEGG's reference pathway by orthology. The organism may not use every step.
Class: Genetic Information Processing > Replication and repair

Genes:
PYR68_12610: 3'-5' exonuclease [K02342; EC 2.7.7.7]
dnaQ (PYR68_19700): DNA polymerase III subunit epsilon [K02342; EC 2.7.7.7]
dnaE (PYR68_06435): DNA polymerase III subunit alpha [K02337; EC 2.7.7.7]
PYR68_20375: DNA polymerase III subunit gamma/tau [K02343; EC 2.7.7.7]
PYR68_09170: DNA polymerase III subunit delta' [K02341; EC 2.7.7.7]
holA (PYR68_19635): DNA polymerase III subunit delta [K02340; EC 2.7.7.7]
PYR68_05575: DNA polymerase III subunit chi [K02339; EC 2.7.7.7]
dnaN (PYR68_21315): DNA polymerase III subunit beta [K02338; EC 2.7.7.7]
PYR68_05470: replicative DNA helicase [K02314; EC 5.6.2.3]
dnaG (PYR68_13185): DNA primase [K02316; EC 2.7.7.101]
PYR68_08945: single-stranded DNA-binding protein [K03111]
rnhA (PYR68_03070): ribonuclease HI [K03469; EC 3.1.26.4]
PYR68_10105: ribonuclease HI [K03469; EC 3.1.26.4]
PYR68_02600: ribonuclease HII [K03470; EC 3.1.26.4]
polA (PYR68_20515): DNA polymerase I [K02335; EC 2.7.7.7]
ligA (PYR68_12620): NAD-dependent DNA ligase LigA [K01972; EC 6.5.1.2]
